# TGF-beta signaling pathway - Equus caballus (horse)
KEGG pathway ecb04350
Organism: Equus caballus (horse) (Eukaryotes > Animals > Mammals > Perissodactyla)
The steps and any description are KEGG's general ones. This genome's genes are matched to them by orthology.
Class: Environmental Information Processing > Signal transduction

The transforming growth factor-beta (TGF-beta) family members, which include TGF-betas, activins and bone morphogenetic proteins (BMPs), are structurally related secreted cytokines found in species ranging from worms and insects to mammals. A wide spectrum of cellular functions such as proliferation, apoptosis, differentiation and migration are regulated by TGF-beta family members. TGF-beta family member binds to the Type II receptor and recruits Type I, whereby Type II receptor phosphorylates and activates Type I. The Type I receptor, in turn, phosphorylates receptor-activated Smads ( R-Smads: Smad1, Smad2, Smad3, Smad5, and Smad8). Once phosphorylated, R-Smads associate with the co-mediator Smad, Smad4, and the heteromeric complex then translocates into the nucleus. In the nucleus, Smad complexes activate specific genes through cooperative interactions with other DNA-binding and coactivator (or co-repressor) proteins.

Interactions and regulation (reference wiring, genes placed by orthology):
  Key: -> activation, -| inhibition, => induced expression, =| repressed expression, --- binding, -+- dissociation, ..> indirect effect, -/- lost interaction, ... state change.
  BMP2/BMP4/BMP6 -> BMPR1A/BMPR1B/ACVR1
  BMPR1A/BMPR1B/ACVR1 -> SMAD1/SMAD5/SMAD9 (phosphorylation)
  BMPR1A/BMPR1B/ACVR1 --- BMPR2/ACVR2A; the complex of HJV + NEO1
  INHBB -> BMPR1A/BMPR1B/ACVR1
  the complex of SMAD4 + SMAD1/SMAD5/SMAD9 => HAMP
  the complex of Fe3+ + TF/INHCA -> TFRC
  TFRC -> the complex of TFR2 + HFE
  the complex of TFR2 + HFE --- HJV
  Fe3+ --- TF/INHCA
  NEO1 --- HJV
  RGMA/RGMB --- BMPR1A/BMPR1B/ACVR1
  SMAD1/SMAD5/SMAD9 -> SMAD4
  HFE --- TFR2
  GREM1/GREM2 -| BMP2 group (BMP2, BMP4, BMP5, BMP6, BMP7, BMP8A, BMP8B, GDF5, GDF6, GDF7, AMH)
  BMP2 group -> BMPR2/AMHR2
  NBL1 -| BMP2 group
  CHRD -| BMP2 group
  BMP2/BMP4 -> BMPR1A/BMPR1B/ACVR1
  NOG -| BMP2 group
  BAMBI -| BMPR1A/BMPR1B/ACVR1
  the complex of SMAD4 + SMAD1/SMAD5/SMAD9 => ID1 group (ID1, ID2, ID3, ID4)
  MAPK1/MAPK3 -| SMAD1/SMAD5/SMAD9; SMAD2/SMAD3
  SMAD2/SMAD3 -> SMAD4
  TMEM53 -| SMAD1/SMAD5/SMAD9
  LEMD3 -| SMAD1/SMAD5/SMAD9; SMAD2/SMAD3
  THBS1 -| LTBP1
  LTBP1 -| TGFB1 group (TGFB1, TGFB2, TGFB3, 111771316 [TGFB2])
  TGFB1 group -> TGFBR2
  TGFBR2 -> RHOA; PPP2R1A/PPP2R1B/PPP2CB
  PPP2R1A/PPP2R1B/PPP2CB -> RPS6KB2/RPS6KB1 (dephosphorylation)
  RHOA -> ROCK1
  DCN -| TGFB1 group
  IFNG -> SMAD6/SMAD7 (indirect effect)
  SMAD6/SMAD7 -| SMAD2/SMAD3; SMAD1/SMAD5/SMAD9
  SMAD6/SMAD7 --- SMURF1/SMURF2
  SMURF1/SMURF2 -| the complex of TGFBR2 + TGFBR1
  TNF -> SMAD6/SMAD7 (indirect effect)
  BAMBI -| TGFBR1
  TGFBR1 -> SMAD2/SMAD3 (phosphorylation)
  ZFYVE9/ZFYVE16 -+- SMAD2/SMAD3
  the complex of SMAD4 + SMAD2/SMAD3 -> the complex of TFDP1 + E2F4/E2F5 + RBL1
  the complex of TFDP1 + E2F4/E2F5 + RBL1 =| MYC
  MYC -| CDKN2B
  the complex of SKP1 + CUL1 + RBX1 -| SMAD2/SMAD3
  SKI --- the complex of NCOR1 + SKIL + HDAC1/HDAC2 + SIN3A
  the complex of SKI + NCOR1 + SKIL + HDAC1/HDAC2 + SIN3A -| SMAD4
  FMOD -| TGFB1 group
  EMP3 --- TGFBR2
  LRRC32/NRROS -> TGFB1 group (binding/association)
  TGIF1/TGIF2 -| SMAD2/SMAD3
  the complex of SP1 + EP300/CREBBP => CDKN2B
  FST -| INHBA group (INHBA, INHBB, INHBC, INHBE)
  INHBA group -> ACVR2A/ACVR2B
  INHBA group -| TGFB1 group; NODAL
  NODAL -> ACVR2A/ACVR2B
  LEFTY2/LEFTY1 -| TGFB1 group; NODAL
  IGSF1 -| ACVR1/ACVR1B
  ACVR1/ACVR1B -> SMAD2/SMAD3 (phosphorylation)
  BAMBI -| ACVR1/ACVR1B
  ACVR1B/ACVR1C -> SMAD2/SMAD3 (phosphorylation)
  the complex of SMAD4 + SMAD2/SMAD3 => PITX2

Genes:
  FMOD (100009678): fibromodulin precursor [K08121]
  FST (100033825): follistatin precursor [K04661]
  SKI (100033833): ski oncogene [K26503]
  TNF (100033834): tumor necrosis factor [K03156]
  SMAD2 (100033843): mothers against decapentaplegic homolog 2 isoform X1 [K04500]
  SMAD3 (100033845): mothers against decapentaplegic homolog 3 isoform X1 [K23605]
  SMAD4 (100033846): mothers against decapentaplegic homolog 4 [K04501]
  SMAD1 (100033850): mothers against decapentaplegic homolog 1 [K04676]
  SMAD5 (100033851): mothers against decapentaplegic homolog 5 [K16790]
  SMAD6 (100033852): mothers against decapentaplegic homolog 6 isoform X1 [K04677]
  SMAD7 (100033853): mothers against decapentaplegic homolog 7 isoform X1 [K19631]
  TGFBR2 (100033860): TGF-beta receptor type-2 [K04388; EC 2.7.11.30]
  TGFB1 (100033900): transforming growth factor beta-1 precursor [K13375]
  BMP6 (100033934): bone morphogenetic protein 6 [K16620]
  NOG (100033935): noggin [K04658]
  BMP4 (100034048): bone morphogenetic protein 4 precursor [K04662]
  ROCK1 (100034056): rho-associated protein kinase 1 [K04514; EC 2.7.11.39]
  INHBA (100034076): inhibin beta A chain precursor [K04667]
  TFRC (100034089): transferrin receptor protein 1 [K06503]
  TGFBR1 (100034117): TGF-beta receptor type-1 isoform X1 [K04674; EC 2.7.11.30]
  DCN (100034120): decorin precursor [K04660]
  CDKN2B (100034122): cyclin-dependent kinase 4 inhibitor B [K04685]
  TF (100034176): serotransferrin precursor [K14736]
  IFNG (100034181): interferon gamma precursor [K04687]
  GDF5 (100034228): growth/differentiation factor 5 precursor [K04664]
  ACVR2A (100049823): activin receptor type-2A precursor [K04670; EC 2.7.11.30]
  INHBE (100050257): inhibin beta E chain [K22689]
  BMP7 (100050299): bone morphogenetic protein 7 precursor [K16621]
  TGFB2 (100050377): transforming growth factor beta-2 isoform X2 [K13376]
  HAMP (100050728): hepcidin precursor [K23106]
  EMP3 (100050794): epithelial membrane protein 3 [K26257]
  ACVR1 (100050899): activin receptor type-1 isoform X2 [K04675; EC 2.7.11.30]
  SIN3A (100051174): paired amphipathic helix protein Sin3a [K11644]
  CUL1 (100051217): cullin-1 [K03347]
  TGIF1 (100051444): homeobox protein TGIF1 isoform X2 [K19383]
  BMP2 (100051701): bone morphogenetic protein 2 isoform X1 [K21283]
  TGFB3 (100051765): transforming growth factor beta-3 [K13377]
  RGMA (100051861): repulsive guidance molecule A [K23096]
  RPS6KB2 (100053005): ribosomal protein S6 kinase beta-2 [K04688; EC 2.7.11.1]
  E2F4 (100053119): transcription factor E2F4 isoform X1 [K04682]
  INHBC (100053175): inhibin beta C chain [K22688]
  RHOA (100053343): transforming protein RhoA [K04513]
  HFE (100053350): hereditary hemochromatosis protein isoform X1 [K26535]
  BMPR1B (100053554): bone morphogenetic protein receptor type-1B isoform X1 [K13578; EC 2.7.11.30]
  ACVR2B (100053588): activin receptor type-2B isoform X1 [K13596; EC 2.7.11.30]
  LEFTY2 (100054366): left-right determination factor 1-like isoform X1 [K04668]
  RBX1 (100055581): E3 ubiquitin-protein ligase RBX1 isoform X1 [K03868; EC 2.3.2.32]
  EP300 (100055626): histone acetyltransferase p300 isoform X2 [K04498; EC 2.3.1.48]
  FBN1 (100055741): fibrillin-1 isoform X1 [K06825]
  E2F5 (100056139): LOW QUALITY PROTEIN: transcription factor E2F5 [K04682]
  BMP5 (100056806): bone morphogenetic protein 5 [K04663]
  LEMD3 (100057180): inner nuclear membrane protein Man1 [K19410]
  ID2 (100057240): DNA-binding protein inhibitor ID-2 [K17693]
  THBS1 (100057478): thrombospondin-1 precursor [K16857]
  RPS6KB1 (100057481): ribosomal protein S6 kinase beta-1 isoform X1 [K04688; EC 2.7.11.1]
  SKIL (100057606): ski-like protein [K18499]
  MAPK1 (100057701): mitogen-activated protein kinase 1 isoform X2 [K04371; EC 2.7.11.24]
  GREM1 (100057765): gremlin-1 [K23318]
  IGSF1 (100058129): immunoglobulin superfamily member 1 [K26168]
  GDF6 (100059475): growth/differentiation factor 6 [K20012]
  ACVR1C (100059573): activin receptor type-1C [K13568; EC 2.7.11.30]
  GREM2 (100060243): gremlin-2 [K23318]
  ZFYVE9 (100062152): zinc finger FYVE domain-containing protein 9 isoform X1 [K04679]
  PPP2CB (100062224): serine/threonine-protein phosphatase 2A catalytic subunit beta isoform [K04382; EC 3.1.3.16]
  SMAD9 (100062493): mothers against decapentaplegic homolog 9 isoform X1 [K16791]
  ACVR1B (100062619): activin receptor type-1B isoform X2 [K13567; EC 2.7.11.30]
  PPP2R1A (100062627): serine/threonine-protein phosphatase 2A 65 kDa regulatory subunit A alpha isoform [K03456]
  SKP1 (100062946): S-phase kinase-associated protein 1 [K03094]
  NEO1 (100063194): neogenin isoform X1 [K06766]
  SMURF1 (100063241): E3 ubiquitin-protein ligase SMURF1 isoform X1 [K04678; EC 2.3.2.26]
  NCOR1 (100063285): nuclear receptor corepressor 1 isoform X1 [K04650]
  LRRC32 (100063749): leucine-rich repeat-containing protein 32 [K26316]
  AMHR2 (100063905): anti-Muellerian hormone type-2 receptor isoform X1 [K04672; EC 2.7.11.30]
  THSD4 (100063949): thrombospondin type-1 domain-containing protein 4 isoform X1 [K23377]
  BAMBI (100063997): BMP and activin membrane-bound inhibitor homolog [K10162]
  SMURF2 (100064082): E3 ubiquitin-protein ligase SMURF2 isoform X1 [K04678; EC 2.3.2.26]
  BMPR1A (100064367): bone morphogenetic protein receptor type-1A [K04673; EC 2.7.11.30]
  ZFYVE16 (100065363): zinc finger FYVE domain-containing protein 16 [K04679]
  TMEM53 (100065903): transmembrane protein 53 isoform X1 [K28359]
  MAPK3 (100066173): mitogen-activated protein kinase 3 [K04371; EC 2.7.11.24]
  ID4 (100066589): DNA-binding protein inhibitor ID-4 [K17695]
  CHRD (100067164): chordin isoform X1 [K04657]
  BMPR2 (100067195): bone morphogenetic protein receptor type-2 [K04671; EC 2.7.11.30]
  TFR2 (100067467): transferrin receptor protein 2 [K23910]
  INHBB (100067535): inhibin beta B chain [K22687]
  MYC (100068097): myc proto-oncogene protein [K04377]
  ID1 (100068419): DNA-binding protein inhibitor ID-1 [K04680]
  BMP8A (100068680): bone morphogenetic protein 8B [K16622]
  TFDP1 (100069163): transcription factor Dp-1 [K04683]
  CREBBP (100069613): CREB-binding protein isoform X1 [K04498; EC 2.3.1.48]
  NRROS (100069731): negative regulator of reactive oxygen species [K26317]
  RBL1 (100069786): retinoblastoma-like protein 1 isoform X1 [K04681]
  HDAC1 (100070281): histone deacetylase 1 [K06067; EC 3.5.1.98]
  PPP2R1B (100070408): serine/threonine-protein phosphatase 2A 65 kDa regulatory subunit A beta isoform isoform X1 [K03456]
  LTBP1 (100070522): latent-transforming growth factor beta-binding protein 1 isoform X9 [K19559]
  ID3 (100071592): DNA-binding protein inhibitor ID-3 [K17694]
  NBL1 (100071893): neuroblastoma suppressor of tumorigenicity 1 [K19558]
  HDAC2 (100072578): histone deacetylase 2 [K06067; EC 3.5.1.98]
  NODAL (100072735): nodal homolog [K04666]
  RGMB (100073220): RGM domain family member B [K06847]
  PITX2 (100146441): pituitary homeobox 2 isoform X2 [K04686]
  INHCA (100146633): inhibitor of carbonic anhydrase [K14736]
  GDF7 (100147101): growth/differentiation factor 7 [K20013]
  LEFTY1 (100147245): left-right determination factor 1 [K04668]
  SP1 (100629527): transcription factor Sp1 [K04684]
  AMH (102148318): muellerian-inhibiting factor precursor [K04665]
  TGIF2 (102149210): homeobox protein TGIF2 [K19553]
  BMP8B (102150286): bone morphogenetic protein 8B [K16622]
  111771316: transforming growth factor beta-2-like isoform X1 [K13376]
  HJV (111773537): hemojuvelin isoform X1 [K23100]

Compounds on the reference map, across all species:
Fe3+

Related pathways:
  MAPK signaling pathway; Cell cycle; Ubiquitin mediated proteolysis; Apoptosis

References:
  Shi Y and Massague J. Mechanisms of TGF-beta signaling from cell membrane to the nucleus. Cell 113:685-700 (2003) doi:10.1016/S0092-8674(03)00432-X
  Derynck R and Zhang YE. Smad-dependent and Smad-independent pathways in TGF-beta family signalling. Nature 425:577-84 (2003) doi:10.1038/nature02006
  Massague J. How cells read TGF-beta signals. Nat Rev Mol Cell Biol 1:169-78 (2000) doi:10.1038/35043051
  Siegel PM and Massague J. Cytostatic and apoptotic actions of TGF-beta in homeostasis and cancer. Nat Rev Cancer 3:807-21 (2003) doi:10.1038/nrc1208
  Shimasaki S et al. The bone morphogenetic protein system in mammalian reproduction. Endocr Rev 25:72-101 (2004) doi:10.1210/er.2003-0007
  De Robertis EM et al. The establishment of Spemann's organizer and patterning of the vertebrate embryo. Nat Rev Genet 1:171-81 (2000) doi:10.1038/35042039
  Gumienny TL and Padgett RW. The other side of TGF-beta superfamily signal regulation: thinking outside the cell. Trends Endocrinol Metab 13:295-9 (2002) doi:10.1016/S1043-2760(02)00615-X
  Hamada H et al. Establishment of vertebrate left-right asymmetry. Nat Rev Genet 3:103-13 (2002) doi:10.1038/nrg732
  Chang H et al. Genetic analysis of the mammalian transforming growth factor-beta superfamily. Endocr Rev 23:787-823 (2002) doi:10.1210/er.2002-0003
  Morita K et al. Regulation of body length and male tail ray pattern formation of Caenorhabditis elegans by a member of TGF-beta family. Development 126:1337-47 (1999)
  Krishna S et al. Specificity of TGFbeta signaling is conferred by distinct type I receptors and their associated SMAD proteins in Caenorhabditis elegans. Development 126:251-60 (1999) PMID:9847239
  Chen Y et al. ALK4 functions as a receptor for multiple TGF beta-related ligands to regulate left-right axis determination and mesoderm induction in Xenopus. Dev Biol 268:280-94 (2004) doi:10.1016/j.ydbio.2003.12.035
  Onichtchouk D et al. Silencing of TGF-beta signalling by the pseudoreceptor BAMBI. Nature 401:480-5 (1999) doi:10.1038/46794
  Yan X et al. Human BAMBI cooperates with Smad7 to inhibit transforming growth factor-beta signaling. J Biol Chem 284:30097-104 (2009) doi:10.1074/jbc.M109.049304
  Hildebrand A et al. Interaction of the small interstitial proteoglycans biglycan, decorin and fibromodulin with transforming growth factor beta. Biochem J 302 ( Pt 2):527-34 (1994) PMID:8093006
  Soo C et al. Differential expression of fibromodulin, a transforming growth factor-beta modulator, in fetal skin development and scarless repair. Am J Pathol 157:423-33 (2000) doi:10.1016/s0002-9440(10)64555-5
  Anderson GJ and Frazer DM. Iron metabolism meets signal transduction. Nat Genet 38:503-4 (2006) doi:10.1038/ng0506-503
  Canali S et al. Activin B Induces Noncanonical SMAD1/5/8 Signaling via BMP Type I Receptors in Hepatocytes: Evidence for a Role in Hepcidin Induction by Inflammation in Male Mice. Endocrinology 157:1146-62 (2016) doi:10.1210/en.2015-1747
  Ganz T and Nemeth E. Iron homeostasis in host defence and inflammation. Nat Rev Immunol 15:500-10 (2015) doi:10.1038/nri3863
  Babitt JL et al. Repulsive guidance molecule (RGMa), a DRAGON homologue, is a bone morphogenetic protein co-receptor. J Biol Chem 280:29820-7 (2005) doi:10.1074/jbc.M503511200
  Samad TA et al. DRAGON, a bone morphogenetic protein co-receptor. J Biol Chem 280:14122-9 (2005) doi:10.1074/jbc.M410034200
  Vogt AS et al. On Iron Metabolism and Its Regulation. Int J Mol Sci 22:ijms22094591 (2021) doi:10.3390/ijms22094591
  Ikushima H and Miyazono K. TGFbeta signalling: a complex web in cancer progression. Nat Rev Cancer 10:415-24 (2010) doi:10.1038/nrc2853
  Wu M et al. The roles and regulatory mechanisms of TGF-beta and BMP signaling in bone and cartilage development, homeostasis and disease. Cell Res 34:101-123 (2024) doi:10.1038/s41422-023-00918-9
